A KEGG organism pathway
Organism: Flagellimonas oceani (Prokaryotes > Bacteria > Bacteroidota > Flagellimonas)
Projected from a reference pathway through KEGG orthologs, so not all of it need apply to this organism.

[Genes]
  GVT53_07060: endonuclease III [K10773; EC 3.2.2.-, 4.2.99.18]
  ung (GVT53_07865): uracil-DNA glycosylase [K03648; EC 3.2.2.27]
  mutY (GVT53_15680): A/G-specific adenine glycosylase [K03575; EC 3.2.2.31]
  GVT53_15500: DNA-3-methyladenine glycosylase I [K01246; EC 3.2.2.20]
  xth (GVT53_15815): exodeoxyribonuclease III [K01142; EC 3.1.11.2]
  polA (GVT53_20605): DNA polymerase I [K02335; EC 2.7.7.7]
  recJ (GVT53_16540): single-stranded-DNA-specific exonuclease RecJ [K07462; EC 3.1.-.-]
  ligA (GVT53_08785): NAD-dependent DNA ligase LigA [K01972; EC 6.5.1.2]

Name of this pathway: Base excision repair - Flagellimonas oceani
KEGG pathway mut03410
Class: Genetic Information Processing > Replication and repair
